Molybdopterin biosynthesis in Halpernia frigidisoli

Class: Cofactor biosynthesis. Proteins placed by automatic annotation (unreviewed entries).

Member: molybdopterin adenylyltransferase (EC 2.7.7.75). Genes: SAMN05443292_0251 (A0A1I3D4E6)
  molybdopterin + ATP + H(+) = adenylyl-molybdopterin + diphosphate [RHEA:31331]
Member: molybdopterin molybdotransferase (EC 2.10.1.1). Genes: SAMN05443292_0255 (A0A1I3D4L9)
  adenylyl-molybdopterin + molybdate = Mo-molybdopterin + AMP + H(+) [RHEA:35047]
Member: GTP 3',8-cyclase (EC 4.1.99.22). Genes: SAMN05443292_0250 (A0A1I3D483)
  GTP + AH2 + S-adenosyl-L-methionine = (8S)-3',8-cyclo-7,8-dihydroguanosine 5'-triphosphate + 5'-deoxyadenosine + L-methionine + A + H(+) [RHEA:49576]
